UMP biosynthesis via salvage pathway in Thermus thermamylovorans

Class: Pyrimidine metabolism. Proteins placed by automatic annotation (unreviewed entries).

Sub-pathway: UMP from uracil
Step 1 of 1: uracil phosphoribosyltransferase (EC 2.4.2.9). Genes: upp (ETP66_06080, A0A4V2IV24)
  UMP + diphosphate = 5-phospho-alpha-D-ribose 1-diphosphate + uracil [RHEA:13017]
